# Glycerolipid metabolism - Bacillus sonorensis
KEGG pathway bson00561
Organism: Bacillus sonorensis (Prokaryotes > Bacteria > Bacilli > Bacillus)
Derived from the reference map by orthology, which does not show that the pathway is active here.
Class: Metabolism > Lipid metabolism

## Acylglycerol degradation (module M00098, partly present)
Step 1: Triacylglycerol => 1,2-Diacyl-sn-glycerol. Triacylglycerol + H2O <=> 1,2-Diacyl-sn-glycerol + Fatty acid (R02250, EC 3.1.1.3). Catalysed by triacylglycerol lipase: S101395_02085.
Step 2: 1,2-Diacyl-sn-glycerol => 1-Acylglycerol. 1,2-Diacyl-sn-glycerol + H2O <=> 1-Acylglycerol + Fatty acid (R02687, EC 3.1.1.3). Catalysed by triacylglycerol lipase: S101395_02085.
Step 3: 1-Acylglycerol => Glycerol. Reaction R01351. No gene is listed for this step.

## Further reactions
  1-Acyl-sn-glycerol 3-phosphate => Phosphatidate. Phosphatidate + CoA <=> 1-Acyl-sn-glycerol 3-phosphate + Acyl-CoA (R02241, EC 2.3.1.51). Catalysed by 1-acyl-sn-glycerol-3-phosphate acyltransferase: S101395_03811.
  Glycerol => sn-Glycerol 3-phosphate. ATP + Glycerol <=> ADP + sn-Glycerol 3-phosphate (R00847, EC 2.7.1.30). Catalysed by glycerol kinase: S101395_03840, S101395_04855.
  Acyl phosphate + sn-Glycerol 3-phosphate => 1-Acyl-sn-glycerol 3-phosphate. Acyl phosphate + sn-Glycerol 3-phosphate <=> 1-Acyl-sn-glycerol 3-phosphate + Orthophosphate (R12241, EC 2.3.1.275). Catalysed by acyl phosphate:glycerol-3-phosphate acyltransferase: plsY (S101395_02598).
  1,2-Diacyl-sn-glycerol => Phosphatidate. ATP + 1,2-Diacyl-sn-glycerol <=> ADP + Phosphatidate (R02240, EC 2.7.1.107). Catalysed by diacylglycerol kinase (ATP): dagK (S101395_00932).
  1,2-Diacyl-sn-glycerol => 3-D-Glucosyl-1,2-diacylglycerol. UDP-glucose + 1,2-Diacyl-sn-glycerol <=> UDP + 3-D-Glucosyl-1,2-diacylglycerol (R02689, EC 2.4.1.315). Catalysed by processive 1,2-diacylglycerol beta-glucosyltransferase: ugtP (S101395_02276), S101395_04017.
  3-D-Glucosyl-1,2-diacylglycerol => Diglucosyldiacylglycerol. 3-D-Glucosyl-1,2-diacylglycerol + UDP-glucose <=> Diglucosyldiacylglycerol + UDP (R04377, EC 2.4.1.315). Catalysed by processive 1,2-diacylglycerol beta-glucosyltransferase: ugtP, S101395_04017.
  Diglucosyldiacylglycerol => Glycerophosphoglycoglycerolipid. Phosphatidylglycerol + Diglucosyldiacylglycerol <=> 1,2-Diacyl-sn-glycerol + Glycerophosphoglycoglycerolipid (R05081, EC 2.7.8.20). Catalysed by lipoteichoic acid synthase: ltaS (S101395_00234), S101395_00991, S101395_01862, S101395_04254.
  alpha-Kojibiosyldiacylglycerol => Glycerophosphoglycoglycerolipid. Phosphatidylglycerol + alpha-Kojibiosyldiacylglycerol <=> 1,2-Diacyl-sn-glycerol + Glycerophosphoglycoglycerolipid (R10849, EC 2.7.8.20). Catalysed by lipoteichoic acid synthase: ltaS, S101395_00991, S101395_01862, S101395_04254.
  Glycerol <=> Glycerone. Glycerol + NAD+ <=> Glycerone + NADH + H+ (R01034, EC 1.1.1.6). Catalysed by glycerol dehydrogenase: gldA (S101395_01025).
  D-Glyceraldehyde <=> D-Glycerate. D-Glyceraldehyde + NAD+ + H2O <=> D-Glycerate + NADH + H+ (R01752, EC 1.2.1.3). Catalysed by aldehyde dehydrogenase (NAD+): S101395_02360.
  D-Glycerate => 2-Phospho-D-glycerate. D-Glycerate + ATP <=> 2-Phospho-D-glycerate + ADP (R08572, EC 2.7.1.165). Catalysed by glycerate 2-kinase: glxK (S101395_00018).
  Acyl-[acyl-carrier protein] => Acyl phosphate. Acyl-[acyl-carrier protein] + Orthophosphate <=> Acyl phosphate + Acyl-carrier protein (R12240, EC 2.3.1.274). Catalysed by phosphate acyltransferase: plsX (S101395_03143).
